Pathway: Ascorbate and aldarate metabolism - Pseudomonas kribbensis
KEGG pathway pke00053
Organism: Pseudomonas kribbensis (Prokaryotes > Bacteria > other Gammaproteobacteria > Pseudomonas)
The steps and any description are KEGG's general ones. This genome's genes are matched to them by orthology.
Only part of this genome's gene assignments is listed here.
Class: Metabolism > Carbohydrate metabolism

[UDP-GlcA/GalA biosynthesis, UDP-Glc => UDP-GlcA => UDP-GalA (module M00999, complete in this genome)]
Step 1: UDP-glucose => UDP-glucuronate. UDP-glucose + H2O + 2 NAD+ <=> UDP-glucuronate + 2 NADH + 2 H+ (R00286, EC 1.1.1.22). Catalysed by UDPglucose 6-dehydrogenase: DLD99_10785, DLD99_14990.
Step 2: UDP-glucuronate <=> UDP-D-galacturonate (R01385, EC 5.1.3.6). Catalysed by UDP-glucuronate 4-epimerase: DLD99_10780.

[Further reactions]
* L-Galactose => L-Galactono-1,4-lactone. L-Galactose + NAD+ <=> L-Galactono-1,4-lactone + NADH + H+ (R07675, EC 1.1.1.122). Catalysed by D-threo-aldose 1-dehydrogenase: DLD99_17600.
* D-Glucuronolactone <=> D-Glucarate. D-Glucuronolactone + NAD+ + 2 H2O <=> D-Glucarate + NADH + H+ (R02957, EC 1.2.1.3). Catalysed by aldehyde dehydrogenase (NAD+): DLD99_12235.
* D-Glucarate <=> 5-Dehydro-4-deoxy-D-glucarate. D-Glucarate <=> 5-Dehydro-4-deoxy-D-glucarate + H2O (R02752, EC 4.2.1.40). Catalysed by glucarate dehydratase: gudD (DLD99_18635).
* 5-Dehydro-4-deoxy-D-glucarate <=> 2,5-Dioxopentanoate. 5-Dehydro-4-deoxy-D-glucarate <=> 2,5-Dioxopentanoate + H2O + CO2 (R02279, EC 4.2.1.41). Catalysed by 5-dehydro-4-deoxyglucarate dehydratase: kdgD (DLD99_04535).
* 2,5-Dioxopentanoate <=> 2-Oxoglutarate. 2,5-Dioxopentanoate + NADP+ + H2O <=> 2-Oxoglutarate + NADPH + H+ (R00264, EC 1.2.1.26, 1.2.1.3). Catalysed by aldehyde dehydrogenase (NAD+): DLD99_12235; 2,5-dioxopentanoate dehydrogenase: DLD99_12285, DLD99_16290.
* D-Glucarate <=> 2-Dehydro-3-deoxy-D-glucarate. D-Glucarate <=> 2-Dehydro-3-deoxy-D-glucarate + H2O (R08056, EC 4.2.1.40). Catalysed by glucarate dehydratase: gudD.
* D-Galacturonate => D-Galactaro-1,5-lactone. D-Galacturonate + NAD+ <=> D-Galactaro-1,5-lactone + NADH + H+ (R10841, EC 1.1.1.203). Catalysed by uronate dehydrogenase: DLD99_06165.
* L-Arabinonate <=> 2-Dehydro-3-deoxy-L-arabinonate. L-Arabinonate <=> 2-Dehydro-3-deoxy-L-arabinonate + H2O (R02522, EC 4.2.1.25). Catalysed by L-arabonate dehydrase: DLD99_16305.
* D-Galactarate <=> 5-Dehydro-4-deoxy-D-glucarate. D-Galactarate <=> 5-Dehydro-4-deoxy-D-glucarate + H2O (R05608, EC 4.2.1.42). Catalysed by galactarate dehydratase: garD (DLD99_04550).

[Modules complete in this genome]
* UDP-GlcA/GalA biosynthesis, UDP-Glc => UDP-GlcA => UDP-GalA (M00999)
